Clusters of the STRING functional association network
Organism: Fusobacterium varium ATCC 27725

Mostly uncharacterized, incl. YibE/F-like, and AzlC protein: EES62760.1, EES64388.2, tilS, EES64392.1, mltG, EES64395.1, EES64396.1, EES64397.1, EES64398.1, azlD-2, EES63613.1
Mixed, incl. AzlC protein, and Branched-chain amino acid transport, AzlD: EES64395.1, EES64396.1, EES64397.1, EES64398.1, azlD-2
Mixed, incl. META domain, and dUMP metabolic process: EES63037.1, EES63038.1, EES63039.1, EES63040.1, EES63041.1
Mixed, incl. DUF218 domain, and Aminotransferase, class I/classII: EES62361.1, EES62362.1, EES63208.1, EES63209.1, PepP, EES63384.2, EES64368.1, EES63838.1, EES63839.1, EES63840.1, EES63841.1, EES63842.1, EES63843.2, EES64213.1, EES64214.1, EES64215.1, EES64217.1
Mixed, incl. DUF218 domain, and Lytic transglycosylase activity: EES63208.1, EES63209.1, PepP, EES63384.2, EES64368.1, EES64217.1
Mixed, incl. Dioxygenase activity, and Bacterial-type flagellum assembly: EES63838.1, EES63839.1, EES63840.1, EES63841.1, EES63842.1, EES63843.2
Mostly uncharacterized, incl. DNA modification, and NAD biosynthetic process: EES62502.1, EES62503.1, EES62519.1, EES62520.2, EES62521.1, EES62522.2, EES62523.1, EES62524.1, EES62525.1, EES62526.1, EES62527.2, EES62528.1, EES62529.1, gltS, EES62531.1, nadA, EES62533.1, nadC, EES62535.1, EES62538.1, EES62539.1, EES62540.1, EES62541.1, EES62542.2, coaBC, EES63499.1, corA, EES63501.1, mviN, EES64580.1, EES64581.1, EES64582.1, EES64406.2, EES64409.1, EES64410.1, EGR54179.1
Mixed, incl. DNA modification, and NAD biosynthetic process: EES62519.1, EES62520.2, EES62521.1, EES62522.2, EES62523.1, EES62524.1, EES62525.1, EES62526.1, EES62527.2, EES62528.1, EES62529.1, gltS, EES62531.1, nadA, EES62533.1, nadC, EES62535.1, EES62538.1, EES62539.1, EES62540.1, EES62541.1, EES62542.2
Mixed, incl. Quinolinate metabolic process, and Acetyltransferase (GNAT) domain: gltS, EES62531.1, nadA, EES62533.1, nadC, EES62535.1, EES62538.1, EES62539.1, EES62540.1, EES62541.1, EES62542.2
Mixed, incl. Quinolinate metabolic process, and Peptidase M29, N-terminal: gltS, EES62531.1, nadA, EES62533.1, nadC, EES62535.1
Mixed, incl. Acetyltransferase (GNAT) domain, and S-adenosyl-L-methionine binding: EES62538.1, EES62539.1, EES62540.1, EES62541.1, EES62542.2
Mixed, incl. DNA modification, and Beta-lactamase, class-A: EES62523.1, EES62524.1, EES62525.1, EES62526.1, EES62527.2, EES62528.1, EES62529.1
ATP synthesis: atpB, atpF, atpH, atpA, atpG, atpD, atpC
Mixed, incl. Flavoprotein, and Cobalt ion transport: EES62502.1, EES62503.1, coaBC, EES63499.1, corA, EES63501.1, mviN, EES64580.1, EES64581.1, EES64582.1
Mixed, incl. Flavoprotein, and Cobalt ion transport: coaBC, EES63499.1, corA, EES63501.1, mviN
Mixed, incl. Von Willebrand factor (vWF) type A domain, and Tetratricopeptide repeat: EES62396.2, EES62560.1, EES62561.1, EES62563.1, EES62564.1, EES62565.1, EES62566.1, EES62567.1, EES62568.1, EES62966.1, EES62967.1, EES63012.1, EES63067.1, EES63069.2, EES63070.1, EES63071.1, EES63214.1, EES63215.1, EES63216.1, EES63217.2, EES63218.1, EES63219.1, EES63220.1, EES63221.1, EES64807.1, EES64808.2, RpsA_2, EES64333.1, EES64344.1, EES65174.1, EES64119.1, EES64120.1
Mostly uncharacterized, incl. Tetratricopeptide repeat, and PhoU domain: EES62560.1, EES62561.1, EES62563.1, EES62564.1, EES62565.1, EES62566.1, EES62567.1, EES62568.1, EES62966.1, EES62967.1, EES63012.1, EES63067.1, EES63069.2, EES63070.1, EES63071.1, EES64333.1, EES65174.1
Mostly uncharacterized, incl. DNA ligase activity, and RNA 3-end processing: EES62560.1, EES62561.1, EES62563.1, EES62564.1, EES62565.1, EES62566.1, EES62567.1, EES62568.1, EES63067.1, EES63069.2, EES63070.1, EES63071.1
Mixed, incl. DNA ligase activity, and Zinc finger, SWIM-type: EES62560.1, EES62561.1, EES62563.1, EES62564.1, EES62565.1
PhoU domain, and Tetratricopeptide repeat: EES62966.1, EES62967.1, EES63012.1, EES64333.1, EES65174.1
Mixed, incl. Von Willebrand factor, type A, and YqgF/RNase H-like domain: EES63214.1, EES63215.1, EES63216.1, EES63217.2, EES63218.1, EES63219.1, EES63220.1, EES63221.1, EES64807.1, EES64808.2, RpsA_2
Von Willebrand factor, type A, and ChlI/MoxR, AAA lid domain: EES63215.1, EES63216.1, EES63217.2, EES63218.1, EES63220.1, EES63221.1
Mixed, incl. Phosphotransferase system, and ROK family: glvA, EES62321.1, ptsP, EES62328.1, EES62438.1, EES62453.1, malX, EES62518.1, frwB, EES62763.1, EES62797.1, nagA, ptsH, ptsP-2, EES63072.1, pfkB, fruA, EES63132.2, EES63143.1, EES63145.1, nagE, EES63222.2, ptsG, EES63330.1, FucA, EES63332.1, EES63333.1, EES63334.1, nagB, EES63372.1, nanE, EES64550.1, EES64551.2, EES64552.2, EES64553.1, EES64677.2, EES64683.1, ptsG-2, EES64788.1, EES64846.2, EES64906.1, crr, EES63764.2, EES63772.1, glvA-2, pfkB-2
Carbohydrate import across plasma membrane, and PRD domain: ptsP, EES62328.1, EES62453.1, frwB, EES62763.1, EES62797.1, ptsH, ptsP-2, EES63072.1, pfkB, fruA, EES63132.2, EES63145.1, EES63330.1, FucA, EES63332.1, EES63333.1, EES63334.1, EES64550.1, EES64551.2, EES64552.2, EES64553.1, EES63764.2, pfkB-2
Phosphoenolpyruvate-dependent sugar phosphotransferase system, EIIA 2, and PTS system sugar-specific permease component: EES62453.1, EES62763.1, EES62797.1, EES63330.1, FucA, EES63332.1, EES63333.1, EES63334.1, EES64550.1, EES64551.2, EES64552.2, EES64553.1
HTH domain, and Ascorbate and aldarate metabolism: EES62453.1, EES62797.1, EES64550.1, EES64551.2, EES64552.2, EES64553.1
Phosphotransferase system, EIIB component, type 2, and Class II aldolase/adducin N-terminal: EES63330.1, FucA, EES63332.1, EES63333.1, EES63334.1
Mixed, incl. Hexose transmembrane transport, and HPr-like superfamily: ptsP, EES62328.1, frwB, ptsH, ptsP-2, EES63072.1, pfkB, fruA, EES63132.2, EES63145.1, EES63764.2, pfkB-2
Hexose transmembrane transport, and Fructose 1-phosphate kinase: frwB, EES63072.1, pfkB, fruA, EES63132.2, pfkB-2
Glucose permease domain IIB, and ROK family: glvA, EES62321.1, EES62438.1, malX, EES62518.1, nagA, EES63143.1, nagE, EES63222.2, ptsG, nagB, EES63372.1, nanE, EES64677.2, EES64683.1, ptsG-2, EES64788.1, EES64846.2, EES64906.1, crr, EES63772.1, glvA-2
ROK family, and Glucose permease domain IIB: glvA, EES62321.1, EES62438.1, malX, EES62518.1, EES63143.1, EES63222.2, ptsG, EES63372.1, EES64677.2, EES64683.1, ptsG-2, EES64788.1, EES64846.2, EES64906.1, crr
Glucose permease domain IIB, and ROK family: glvA, EES62321.1, EES62438.1, malX, EES62518.1, ptsG, EES64683.1, ptsG-2, EES64788.1, EES64906.1, crr
Phosphotransferase system, EIIC component, type 1, and Hexokinase activity: malX, ptsG, ptsG-2, EES64788.1, crr
Aminoacyl-tRNA synthetase, and CTP metabolic process: proS, thrS, lysS, ychF, trpS, pyrG, ileS, argS, aspS, hisS, EES64381.2, serS, metG, valS, pdxB, ileS-2, pth, leuS
Aminoacyl-tRNA synthetase: proS, lysS, pyrG, ileS, argS, aspS, hisS, serS, metG, valS, ileS-2, leuS
Carbohydrate import across plasma membrane, and Initiator Rep protein: EES62386.1, EES62387.2, EES62388.1, EES62389.1, EES62390.2, EES62391.1, EES62392.1, EES64364.1, EES63765.1, EES63766.1, EES63767.1, EES63768.1, EES63769.1, EES64036.1, chbA, EES64038.1, EES64039.2, licB, EES64041.1
Carbohydrate import across plasma membrane, and Protein N-linked glycosylation: EES62387.2, EES62388.1, EES62389.1, EES62390.2, EES62391.1, EES62392.1, EES63765.1, EES63766.1, EES63767.1, EES63768.1, EES63769.1
Mixed, incl. Protein N-linked glycosylation, and PTS system sorbose-specific iic component: EES62387.2, EES62388.1, EES62389.1, EES62390.2, EES62391.1, EES62392.1
D-glucosamine PTS permease activity, and PTS system sorbose-specific iic component: EES63765.1, EES63766.1, EES63767.1, EES63768.1, EES63769.1
Starch and sucrose metabolism, and Protein processing: EES64364.1, chbA, EES64038.1, EES64039.2, licB
